Regulon: Vang03g06800 targets
Species: Vigna angularis
Database: PlantRegMap
Method: promoter motif matches that lie in conserved elements or pass the FunTFBS conservation filter

Targets with a functional binding site (FunTFBS) (120):
Vang0002ss01280, Vang0002ss01470, Vang0004ss00740, Vang0010ss01790, Vang0010ss02460, Vang0017s00840, Vang0022ss00790, Vang0022ss02490, Vang0026ss00400, Vang0027ss00700, Vang0027ss00740, Vang0039ss00190, Vang0041ss00350, Vang0057ss00520, Vang0063ss00690, Vang0063ss01010, Vang0065s00240, Vang0069ss00560, Vang0069ss00840, Vang0069ss01120, Vang0069ss01420, Vang0069ss01690, Vang0069ss01940, Vang0070s00260, Vang0090s00460,
Vang0112s00300, Vang0134s00310, Vang0148s00160, Vang0164s00010, Vang0173s00270, Vang0182s00020, Vang0184s00390, Vang0190s00200, Vang0197s00120, Vang01g00510, Vang01g00830, Vang01g02080, Vang01g04340, Vang01g09660, Vang01g10480, Vang01g11810, Vang01g18840, Vang0291s00130, Vang0295s00030, Vang02g00100, Vang02g00200, Vang02g03050, Vang02g06200, Vang02g07830, Vang02g08370,
Vang02g10040, Vang02g13700, Vang0300s00020, Vang0319s00060, Vang0361s00250, Vang03g03020, Vang03g03180, Vang03g04790, Vang03g05230, Vang03g05300, Vang03g10870, Vang03g12160, Vang03g12830, Vang03g14520, Vang03g17610, Vang0460s00030, Vang0463s00040, Vang04g05720, Vang04g07970, Vang04g08050, Vang04g10610, Vang04g10830, Vang04g11730, Vang04g11830, Vang04g13580,
Vang04g16560, Vang0531s00100, Vang0562s00070, Vang05g02640, Vang05g03550, Vang05g06750, Vang05g07610, Vang05g10750, Vang06g02740, Vang06g03090, Vang06g03100, Vang06g06510, Vang06g07560, Vang06g07830, Vang06g10190, Vang06g12080, Vang06g13780, Vang06g17330, Vang0729s00030, Vang0733s00020, Vang07g05560, Vang07g07300, Vang07g07440, Vang08g05410, Vang0963s00040,
Vang09g01750, Vang09g01830, Vang09g03120, Vang09g05350, Vang09g05660, Vang09g05720, Vang09g06550, Vang09g07880, Vang10g00960, Vang10g03770, Vang10g04470, Vang10g04790, Vang10g05050, Vang11g01470, Vang11g05710, Vang11g05940, Vang11g08460, Vang11g14420, Vang11g16880, Vang11g17410

Targets with a motif in a conserved element (393):
Vang03g05570, Vang0184s00200, Vang0038s00240, Vang0057ss01420, Vang0002ss01960, Vang0145s00690, Vang0336s00060, Vang05g05020, Vang07g05480, Vang0004ss00830, Vang01g11120, Vang01g05160, Vang11g16770, Vang09g00160, Vang0022ss03680, Vang02g12780, Vang0228s00240, Vang0548s00050, Vang0057ss00230, Vang0005s00920, Vang0206s00080, Vang0069ss00240, Vang0027ss00330, Vang11g15450, Vang03g09910,
Vang0538s00060, Vang0145s00410, Vang01g15160, Vang01g08030, Vang09g02780, Vang0256s00130, Vang06g22770, Vang06g14970, Vang0021ss01810, Vang01g09850, Vang11g12010, Vang01g08730, Vang0005s00060, Vang07g04120, Vang02g15500, Vang02g07910, Vang0254s00100, Vang0063ss00240, Vang04g15780, Vang04g01840, Vang0069ss01760, Vang07g04300, Vang09g06440, Vang0069ss00430, Vang04g01850,
Vang01g15770, Vang03g02720, Vang06g17370, Vang0380s00110, Vang01g04900, Vang11g04150, Vang07g03840, Vang0045ss00870, Vang0005s00700, Vang06g05740, Vang06g05570, Vang06g01230, Vang03g06200, Vang0045ss01020, Vang04g05610, Vang0453s00140, Vang03g15340, Vang11g06000, Vang10g01370, Vang06g05660, Vang01g13410, Vang05g00940, Vang06g09700, Vang07g04170, Vang07g05540,
Vang0203s00140, Vang0534s00010, Vang0121s00710, Vang0336s00030, Vang03g05220, Vang06g24520, Vang07g04730, Vang03g12350, Vang01g00170, Vang03g11880, Vang0236s00240, Vang1097s00020, Vang08g02800, Vang11g03360, Vang0070s00460, Vang0197s00150, Vang09g03470, Vang08g00150, Vang05g06880, Vang10g02350, Vang0013ss00530, Vang0477s00110, Vang0184s00280, Vang02g00110, Vang01g13760,
Vang03g08530, Vang06g24100, Vang06g07920, Vang04g14590, Vang0069ss01040, Vang0021ss00110, Vang01g17560, Vang0021ss01100, Vang0022ss04500, Vang0615s00090, Vang11g16300, Vang01g15540, Vang03g00240, Vang03g13770, Vang0807s00010, Vang0052ss00220, Vang11g01830, Vang10g01760, Vang0255s00240, Vang02g04120, Vang03g14100, Vang0172s00560, Vang11g07050, Vang08g05960, Vang10g06380,
Vang01g00560, Vang10g03320, Vang09g00770, Vang11g11610, Vang0057ss01520, Vang0537s00070, Vang0361s00040, Vang0022ss01230, Vang10g02720, Vang0022ss01850, Vang0064ss00020, Vang09g02490, Vang07g07110, Vang07g06040, Vang10g03240, Vang1189s00020, Vang01g08570, Vang01g08660, Vang03g02900, Vang05g01000, Vang04g02290, Vang0309s00330, Vang0538s00050, Vang04g02920, Vang06g06770,
Vang09g08950, Vang06g13120, Vang09g03530, Vang03g02580, Vang10g00370, Vang03g17050, Vang11g13770, Vang02g01070, Vang10g04600, Vang0065s00360, Vang0030ss00320, Vang0027ss00290, Vang01g05820, Vang03g12790, Vang10g03720, Vang06g25130, Vang09g02650, Vang06g16210, Vang01g15070, Vang01g11910, Vang0145s00780, Vang0669s00030, Vang03g05660, Vang0033ss00420, Vang0002ss01180,
Vang0589s00090, Vang06g08250, Vang08g00720, Vang05g02780, Vang0999s00010, Vang07g03760, Vang0586s00020, Vang03g04240, Vang05g10640, Vang0352s00120, Vang09g06640, Vang06g22680, Vang03g02160, Vang0172s00420, Vang03g03950, Vang0002ss01160, Vang03g12610, Vang0057ss01780, Vang09g06950, Vang11g15110, Vang04g16030, Vang01g13240, Vang0057ss00340, Vang07g01900, Vang03g08850,
Vang0134s00050, Vang03g07740, Vang03g02820, Vang0566s00030, Vang0273s00200, Vang10g02650, Vang09g05380, Vang0603s00040, Vang10g06820, Vang0300s00040, Vang07g01990, Vang04g12600, Vang06g22180, Vang06g14470, Vang02g15120, Vang0711s00030, Vang07g08550, Vang01g01120, Vang05g03120, Vang04g17180, Vang0064ss00270, Vang0204s00030, Vang08g03930, Vang06g04710, Vang0071ss00730,
Vang01g08280, Vang0173s00040, Vang0071ss00840, Vang0071ss00640, Vang0121s00480, Vang03g15500, Vang05g04620, Vang0309s00230, Vang02g10050, Vang04g05090, Vang0669s00050, Vang0367s00030, Vang0010ss01120, Vang07g01160, Vang06g23360, Vang06g24800, Vang08g04490, Vang0857s00020, Vang0228s00300, Vang0172s00170, Vang05g04680, Vang03g17510, Vang11g18260, Vang0010ss03190, Vang05g10460,
Vang1147s00020, Vang01g18680, Vang0084s00280, Vang0013ss01070, Vang0045ss01660, Vang05g05520, Vang10g03600, Vang02g01240, Vang11g14440, Vang08g00810, Vang06g15920, Vang0459s00080, Vang07g03380, Vang0387s00360, Vang10g04910, Vang09g04830, Vang04g00270, Vang05g03200, Vang0002ss01550, Vang05g05810, Vang04g01730, Vang0752s00050, Vang09g01140, Vang0021ss01360, Vang0033ss01320,
Vang08g05890, Vang08g05300, Vang0069ss01730, Vang0112s00240, Vang06g02600, Vang04g15930, Vang0206s00110, Vang11g00280, Vang05g05430, Vang0134s00590, Vang08g04410, Vang0155s00130, Vang01g07670, Vang0016ss00080, Vang02g01060, Vang11g04260, Vang02g07780, Vang05g01810, Vang04g08620, Vang0005s01610, Vang0082s00430, Vang0268s00310, Vang01g01380, Vang04g09900, Vang06g08110,
Vang0449s00010, Vang0022ss01140, Vang0954s00010, Vang0183s00100, Vang0002ss00940, Vang0568s00040, Vang0370s00230, Vang0010ss01780, Vang06g24010, Vang03g02970, Vang0930s00030, Vang05g07230, Vang0032ss02420, Vang06g08790, Vang11g06650, Vang06g10940, Vang06g23960, Vang06g03500, Vang05g03260, Vang07g05970, Vang03g08790, Vang06g03280, Vang06g07680, Vang0746s00050, Vang05g07410,
Vang05g06820, Vang06g24550, Vang05g00420, Vang06g23170, Vang0005s00190, Vang04g02220, Vang06g06420, Vang0002ss00250, Vang0134s00640, Vang0176s00200, Vang0005s00750, Vang0029ss00290, Vang11g04840, Vang01g03330, Vang08g00400, Vang04g07930, Vang1097s00010, Vang0103s00040, Vang0071ss01100, Vang06g21630, Vang06g13050, Vang04g17160, Vang05g09620, Vang0016ss00320, Vang05g09390,
Vang09g01020, Vang0039ss01000, Vang0039ss01290, Vang0184s00250, Vang0076s00030, Vang05g09000, Vang0268s00390, Vang02g04820, Vang08g04000, Vang05g03320, Vang0109s00170, Vang0010ss02660, Vang02g08100, Vang09g00640, Vang0509s00040, Vang0248s00080, Vang0568s00080, Vang03g06270, Vang09g07100, Vang05g03890, Vang02g10480, Vang0017s00920, Vang0004ss00990, Vang05g07420, Vang03g01120,
Vang07g07450, Vang03g11640, Vang06g00610, Vang06g17730, Vang11g04670, Vang0172s00230, Vang0112s00090, Vang05g01600, Vang06g25810, Vang01g04240, Vang0039ss00780, Vang0255s00110, Vang01g06000, Vang06g18040, Vang06g19020, Vang0084s00250, Vang0022ss03930, Vang01g15710
